Organism: Novispirillum itersonii. Proteins placed by automatic annotation (unreviewed entries).

Sub-pathway: 2,5-dioxopentanoate from D-glucarate
Step 2 of 2: 5-dehydro-4-deoxyglucarate dehydratase (EC 4.2.1.41). Genes: FHS48_002776 (A0A7X0DNG2)
  5-dehydro-4-deoxy-D-glucarate + H(+) = 2,5-dioxopentanoate + CO2 + H2O [RHEA:24608]

Pathway: D-glucarate degradation (carbohydrate acid metabolism) in Novispirillum itersonii.
